# Fatty acid biosynthesis - Gilvimarinus japonicus
KEGG pathway gjp00061
Organism: Gilvimarinus japonicus (Prokaryotes > Bacteria > other Gammaproteobacteria > Gilvimarinus)
Derived from the reference map by orthology, which does not show that the pathway is active here.
Only part of this genome's gene assignments is listed here.
Class: Metabolism > Lipid metabolism

Fatty acid biosynthesis, elongation (module M00083, complete in this genome)
1. Acetyl-[acyl-carrier protein] + Malonyl-[acyl-carrier protein] => Acetoacetyl-[acp]. Acetyl-[acyl-carrier protein] + Malonyl-[acyl-carrier protein] <=> Acetoacetyl-[acp] + CO2 + Acyl-carrier protein (R04355, EC 2.3.1.41). Catalysed by 3-oxoacyl-[acyl-carrier-protein] synthase I: fabB (R50076_06360), R50076_06820.
2. Acetoacetyl-[acp] <=> (3R)-3-Hydroxybutanoyl-[acyl-carrier protein]. (3R)-3-Hydroxybutanoyl-[acyl-carrier protein] + NADP+ <=> Acetoacetyl-[acp] + NADPH + H+ (R04533, EC 1.1.1.100). Catalysed by 3-oxoacyl-[acyl-carrier protein] reductase: fabG_1 (R50076_11790).
3. (3R)-3-Hydroxybutanoyl-[acyl-carrier protein] <=> But-2-enoyl-[acyl-carrier protein]. (3R)-3-Hydroxybutanoyl-[acyl-carrier protein] <=> But-2-enoyl-[acyl-carrier protein] + H2O (R04428, EC 4.2.1.59). Catalysed by 3-hydroxyacyl-[acyl-carrier protein] dehydratase / trans-2-decenoyl-[acyl-carrier protein] isomerase: fabA (R50076_06380); 3-hydroxyacyl-[acyl-carrier-protein] dehydratase: fabZ (R50076_19820).
4. But-2-enoyl-[acyl-carrier protein] <=> Butyryl-[acp]. Butyryl-[acp] + NAD+ <=> But-2-enoyl-[acyl-carrier protein] + NADH + H+ (R04429, EC 1.3.1.9). Catalysed by enoyl-[acyl-carrier protein] reductase / trans-2-enoyl-CoA reductase (NAD+): fabV (R50076_24860).
5. Butyryl-[acp] + Malonyl-[acyl-carrier protein] => 3-Oxohexanoyl-[acp]. Butyryl-[acp] + Malonyl-[acyl-carrier protein] <=> 3-Oxohexanoyl-[acp] + CO2 + Acyl-carrier protein (R04952, EC 2.3.1.41). Catalysed by 3-oxoacyl-[acyl-carrier-protein] synthase I: fabB, R50076_06820.
6. 3-Oxohexanoyl-[acp] <=> (3R)-3-Hydroxyhexanoyl-[acyl-carrier protein]. (3R)-3-Hydroxyhexanoyl-[acyl-carrier protein] + NADP+ <=> 3-Oxohexanoyl-[acp] + NADPH + H+ (R04953, EC 1.1.1.100). Catalysed by 3-oxoacyl-[acyl-carrier protein] reductase: fabG_1.
7. (3R)-3-Hydroxyhexanoyl-[acyl-carrier protein] <=> trans-Hex-2-enoyl-[acp]. (3R)-3-Hydroxyhexanoyl-[acyl-carrier protein] <=> trans-Hex-2-enoyl-[acp] + H2O (R04954, EC 4.2.1.59). Catalysed by 3-hydroxyacyl-[acyl-carrier protein] dehydratase / trans-2-decenoyl-[acyl-carrier protein] isomerase: fabA; 3-hydroxyacyl-[acyl-carrier-protein] dehydratase: fabZ.
8. trans-Hex-2-enoyl-[acp] <=> Hexanoyl-[acp]. Hexanoyl-[acp] + NAD+ <=> trans-Hex-2-enoyl-[acp] + NADH + H+ (R04955, EC 1.3.1.9). Catalysed by enoyl-[acyl-carrier protein] reductase / trans-2-enoyl-CoA reductase (NAD+): fabV.
9. Hexanoyl-[acp] + Malonyl-[acyl-carrier protein] => 3-Oxooctanoyl-[acp]. Hexanoyl-[acp] + Malonyl-[acyl-carrier protein] <=> 3-Oxooctanoyl-[acp] + CO2 + Acyl-carrier protein (R04957, EC 2.3.1.41). Catalysed by 3-oxoacyl-[acyl-carrier-protein] synthase I: fabB, R50076_06820.
10. 3-Oxooctanoyl-[acp] <=> (3R)-3-Hydroxyoctanoyl-[acyl-carrier protein]. (3R)-3-Hydroxyoctanoyl-[acyl-carrier protein] + NADP+ <=> 3-Oxooctanoyl-[acp] + NADPH + H+ (R04536, EC 1.1.1.100). Catalysed by 3-oxoacyl-[acyl-carrier protein] reductase: fabG_1.
11. (3R)-3-Hydroxyoctanoyl-[acyl-carrier protein] <=> trans-Oct-2-enoyl-[acp]. (3R)-3-Hydroxyoctanoyl-[acyl-carrier protein] <=> trans-Oct-2-enoyl-[acp] + H2O (R04537, EC 4.2.1.59). Catalysed by 3-hydroxyacyl-[acyl-carrier protein] dehydratase / trans-2-decenoyl-[acyl-carrier protein] isomerase: fabA; 3-hydroxyacyl-[acyl-carrier-protein] dehydratase: fabZ.
12. trans-Oct-2-enoyl-[acp] <=> Octanoyl-[acp]. Octanoyl-[acp] + NAD+ <=> trans-Oct-2-enoyl-[acp] + NADH + H+ (R04958, EC 1.3.1.9). Catalysed by enoyl-[acyl-carrier protein] reductase / trans-2-enoyl-CoA reductase (NAD+): fabV.
13. Octanoyl-[acp] + Malonyl-[acyl-carrier protein] => 3-Oxodecanoyl-[acp]. Octanoyl-[acp] + Malonyl-[acyl-carrier protein] <=> 3-Oxodecanoyl-[acp] + CO2 + Acyl-carrier protein (R04960, EC 2.3.1.41). Catalysed by 3-oxoacyl-[acyl-carrier-protein] synthase I: fabB, R50076_06820.
14. 3-Oxodecanoyl-[acp] <=> (3R)-3-Hydroxydecanoyl-[acyl-carrier protein]. (3R)-3-Hydroxydecanoyl-[acyl-carrier protein] + NADP+ <=> 3-Oxodecanoyl-[acp] + NADPH (R04534, EC 1.1.1.100). Catalysed by 3-oxoacyl-[acyl-carrier protein] reductase: fabG_1.
15. (3R)-3-Hydroxydecanoyl-[acyl-carrier protein] <=> trans-Dec-2-enoyl-[acp]. (3R)-3-Hydroxydecanoyl-[acyl-carrier protein] <=> trans-Dec-2-enoyl-[acp] + H2O (R04535, EC 4.2.1.59). Catalysed by 3-hydroxyacyl-[acyl-carrier protein] dehydratase / trans-2-decenoyl-[acyl-carrier protein] isomerase: fabA; 3-hydroxyacyl-[acyl-carrier-protein] dehydratase: fabZ.
16. trans-Dec-2-enoyl-[acp] <=> Decanoyl-[acp]. Decanoyl-[acp] + NAD+ <=> trans-Dec-2-enoyl-[acp] + NADH + H+ (R04961, EC 1.3.1.9). Catalysed by enoyl-[acyl-carrier protein] reductase / trans-2-enoyl-CoA reductase (NAD+): fabV.
17. Decanoyl-[acp] + Malonyl-[acyl-carrier protein] => 3-Oxododecanoyl-[acp]. Decanoyl-[acp] + Malonyl-[acyl-carrier protein] <=> 3-Oxododecanoyl-[acp] + CO2 + Acyl-carrier protein (R04963, EC 2.3.1.41). Catalysed by 3-oxoacyl-[acyl-carrier-protein] synthase I: fabB, R50076_06820.
18. 3-Oxododecanoyl-[acp] <=> (3R)-3-Hydroxydodecanoyl-[acyl-carrier protein]. (3R)-3-Hydroxydodecanoyl-[acyl-carrier protein] + NADP+ <=> 3-Oxododecanoyl-[acp] + NADPH + H+ (R04964, EC 1.1.1.100). Catalysed by 3-oxoacyl-[acyl-carrier protein] reductase: fabG_1.
19. (3R)-3-Hydroxydodecanoyl-[acyl-carrier protein] <=> trans-Dodec-2-enoyl-[acp]. (3R)-3-Hydroxydodecanoyl-[acyl-carrier protein] <=> trans-Dodec-2-enoyl-[acp] + H2O (R04965, EC 4.2.1.59). Catalysed by 3-hydroxyacyl-[acyl-carrier protein] dehydratase / trans-2-decenoyl-[acyl-carrier protein] isomerase: fabA; 3-hydroxyacyl-[acyl-carrier-protein] dehydratase: fabZ.
20. trans-Dodec-2-enoyl-[acp] <=> Dodecanoyl-[acyl-carrier protein]. Dodecanoyl-[acyl-carrier protein] + NAD+ <=> trans-Dodec-2-enoyl-[acp] + NADH + H+ (R04724, EC 1.3.1.9). Catalysed by enoyl-[acyl-carrier protein] reductase / trans-2-enoyl-CoA reductase (NAD+): fabV.
21. Dodecanoyl-[acyl-carrier protein] + Malonyl-[acyl-carrier protein] => 3-Oxotetradecanoyl-[acp]. Dodecanoyl-[acyl-carrier protein] + Malonyl-[acyl-carrier protein] <=> 3-Oxotetradecanoyl-[acp] + CO2 + Acyl-carrier protein (R04726, EC 2.3.1.41). Catalysed by 3-oxoacyl-[acyl-carrier-protein] synthase I: fabB, R50076_06820.
22. 3-Oxotetradecanoyl-[acp] <=> (3R)-3-Hydroxytetradecanoyl-[acyl-carrier protein]. (3R)-3-Hydroxytetradecanoyl-[acyl-carrier protein] + NADP+ <=> 3-Oxotetradecanoyl-[acp] + NADPH + H+ (R04566, EC 1.1.1.100). Catalysed by 3-oxoacyl-[acyl-carrier protein] reductase: fabG_1.
23. (3R)-3-Hydroxytetradecanoyl-[acyl-carrier protein] <=> trans-Tetradec-2-enoyl-[acp]. (3R)-3-Hydroxytetradecanoyl-[acyl-carrier protein] <=> trans-Tetradec-2-enoyl-[acp] + H2O (R04568, EC 4.2.1.59). Catalysed by 3-hydroxyacyl-[acyl-carrier protein] dehydratase / trans-2-decenoyl-[acyl-carrier protein] isomerase: fabA; 3-hydroxyacyl-[acyl-carrier-protein] dehydratase: fabZ.
24. trans-Tetradec-2-enoyl-[acp] <=> Tetradecanoyl-[acp]. Tetradecanoyl-[acp] + NAD+ <=> trans-Tetradec-2-enoyl-[acp] + NADH + H+ (R04966, EC 1.3.1.9). Catalysed by enoyl-[acyl-carrier protein] reductase / trans-2-enoyl-CoA reductase (NAD+): fabV.
25. Tetradecanoyl-[acp] + Malonyl-[acyl-carrier protein] => 3-Oxohexadecanoyl-[acp]. Tetradecanoyl-[acp] + Malonyl-[acyl-carrier protein] <=> 3-Oxohexadecanoyl-[acp] + CO2 + Acyl-carrier protein (R04968, EC 2.3.1.41). Catalysed by 3-oxoacyl-[acyl-carrier-protein] synthase I: fabB, R50076_06820.
26. 3-Oxohexadecanoyl-[acp] <=> (3R)-3-Hydroxypalmitoyl-[acyl-carrier protein]. (3R)-3-Hydroxypalmitoyl-[acyl-carrier protein] + NADP+ <=> 3-Oxohexadecanoyl-[acp] + NADPH + H+ (R04543, EC 1.1.1.100). Catalysed by 3-oxoacyl-[acyl-carrier protein] reductase: fabG_1.
27. (3R)-3-Hydroxypalmitoyl-[acyl-carrier protein] <=> trans-Hexadec-2-enoyl-[acp]. (3R)-3-Hydroxypalmitoyl-[acyl-carrier protein] <=> trans-Hexadec-2-enoyl-[acp] + H2O (R04544, EC 4.2.1.59). Catalysed by 3-hydroxyacyl-[acyl-carrier protein] dehydratase / trans-2-decenoyl-[acyl-carrier protein] isomerase: fabA; 3-hydroxyacyl-[acyl-carrier-protein] dehydratase: fabZ.
28. trans-Hexadec-2-enoyl-[acp] <=> Hexadecanoyl-[acp]. Hexadecanoyl-[acp] + NAD+ <=> trans-Hexadec-2-enoyl-[acp] + NADH + H+ (R04969, EC 1.3.1.9). Catalysed by enoyl-[acyl-carrier protein] reductase / trans-2-enoyl-CoA reductase (NAD+): fabV.

Fatty acid biosynthesis, initiation (module M00082, partly present)
1. Acetyl-CoA <=> Malonyl-CoA. ATP + Acetyl-CoA + HCO3- <=> ADP + Orthophosphate + Malonyl-CoA (R00742, EC 6.4.1.2). Catalysed by acetyl-CoA carboxylase, biotin carboxylase subunit: accC (R50076_08150); acetyl-CoA carboxylase carboxyl transferase subunit beta: accD (R50076_14520); acetyl-CoA carboxylase biotin carboxyl carrier protein: accB (R50076_08160).
2. Malonyl-CoA => Malonyl-[acyl-carrier protein]. Malonyl-CoA + Acyl-carrier protein <=> CoA + Malonyl-[acyl-carrier protein] (R01626, EC 2.3.1.39). Catalysed by [acyl-carrier-protein] S-malonyltransferase: fabD (R50076_18450).
3. From the substrate of step 1: Acetyl-CoA => Acetyl-[acyl-carrier protein]. Reaction R01624.
4. Acetyl-[acyl-carrier protein] + Malonyl-[acyl-carrier protein] => Acetoacetyl-[acp]. Reaction R04355 (fabB, R50076_06820), as in step 1 of module M00083.
  Alternative to steps 3-4: Acetyl-CoA + Malonyl-[acyl-carrier protein] => Acetoacetyl-[acp]. Acetyl-CoA + Malonyl-[acyl-carrier protein] <=> Acetoacetyl-[acp] + CoA + CO2 (R10707, EC 2.3.1.180). Catalysed by acetoacetyl-[acyl-carrier protein] synthase: fabY (R50076_24250).

Further reactions
  Hexadecanoic acid => Palmitoyl-CoA. ATP + Hexadecanoic acid + CoA <=> AMP + Palmitoyl-CoA + Diphosphate (R01280, EC 6.2.1.3). Catalysed by long-chain-fatty-acid---CoA ligase: fadD1 (R50076_12440).
  Acyl-[acyl-carrier protein] + Malonyl-[acyl-carrier protein] => 3-Oxoacyl-[acyl-carrier protein]. Acyl-[acyl-carrier protein] + Malonyl-[acyl-carrier protein] <=> 3-Oxoacyl-[acyl-carrier protein] + CO2 + Acyl-carrier protein (R02768, EC 2.3.1.41). Catalysed by 3-oxoacyl-[acyl-carrier-protein] synthase I: fabB, R50076_06820.
  3-Oxoacyl-[acyl-carrier protein] <=> (3R)-3-Hydroxyacyl-[acyl-carrier protein]. (3R)-3-Hydroxyacyl-[acyl-carrier protein] + NADP+ <=> 3-Oxoacyl-[acyl-carrier protein] + NADPH + H+ (R02767, EC 1.1.1.100). Catalysed by 3-oxoacyl-[acyl-carrier protein] reductase: fabG_1.
  (3R)-3-Hydroxyacyl-[acyl-carrier protein] <=> trans-2,3-Dehydroacyl-[acyl-carrier protein]. (3R)-3-Hydroxyacyl-[acyl-carrier protein] <=> trans-2,3-Dehydroacyl-[acyl-carrier protein] + H2O (R10208, EC 4.2.1.59). Catalysed by 3-hydroxyacyl-[acyl-carrier protein] dehydratase / trans-2-decenoyl-[acyl-carrier protein] isomerase: fabA; 3-hydroxyacyl-[acyl-carrier-protein] dehydratase: fabZ.
  trans-2,3-Dehydroacyl-[acyl-carrier protein] <=> Acyl-[acyl-carrier protein]. Acyl-[acyl-carrier protein] + NAD+ <=> trans-2,3-Dehydroacyl-[acyl-carrier protein] + NADH + H+ (R01403, EC 1.3.1.9). Catalysed by enoyl-[acyl-carrier protein] reductase / trans-2-enoyl-CoA reductase (NAD+): fabV.
  Hexadecanoyl-[acp] + Malonyl-[acyl-carrier protein] => 3-Oxostearoyl-[acp]. Hexadecanoyl-[acp] + Malonyl-[acyl-carrier protein] <=> 3-Oxostearoyl-[acp] + Acyl-carrier protein + CO2 (R07762, EC 2.3.1.41). Catalysed by 3-oxoacyl-[acyl-carrier-protein] synthase I: fabB, R50076_06820.
  3-Oxostearoyl-[acp] <=> (3R)-3-Hydroxyoctadecanoyl-[acyl-carrier protein]. 3-Oxostearoyl-[acp] + NADPH + H+ <=> (3R)-3-Hydroxyoctadecanoyl-[acyl-carrier protein] + NADP+ (R07763, EC 1.1.1.100). Catalysed by 3-oxoacyl-[acyl-carrier protein] reductase: fabG_1.
  (3R)-3-Hydroxyoctadecanoyl-[acyl-carrier protein] <=> (2E)-Octadecenoyl-[acp]. (3R)-3-Hydroxyoctadecanoyl-[acyl-carrier protein] <=> (2E)-Octadecenoyl-[acp] + H2O (R07764, EC 2.3.1.-, 4.2.1.-). Catalysed by 3-hydroxyacyl-[acyl-carrier-protein] dehydratase: fabZ.
  trans-Dec-2-enoyl-[acp] <=> cis-Dec-3-enoyl-[acp] (R07639, EC 5.3.3.14). Catalysed by 3-hydroxyacyl-[acyl-carrier protein] dehydratase / trans-2-decenoyl-[acyl-carrier protein] isomerase: fabA.
  Long-chain fatty acid => Long-chain acyl-CoA. ATP + Long-chain fatty acid + CoA <=> AMP + Diphosphate + Long-chain acyl-CoA (R00390, EC 6.2.1.3). Catalysed by long-chain-fatty-acid---CoA ligase: fadD1.

Modules complete in this genome
  beta-Oxidation, acyl-CoA synthesis (M00086)
  Fatty acid biosynthesis, elongation (M00083)
